L-threonine biosynthesis in Aliidiomarina sanyensis

Class: Amino-acid biosynthesis. Proteins placed by automatic annotation (unreviewed entries).

Sub-pathway: L-threonine from L-aspartate
Step 1 of 5: aspartate kinase (EC 2.7.2.4). Genes: CWE11_00350 (A0A432WRB0)
  L-aspartate + ATP = 4-phospho-L-aspartate + ADP [RHEA:23776]
Step 1 of 5: aspartate kinase (EC 2.7.2.4); homoserine dehydrogenase (EC 1.1.1.3). Genes: CWE11_07945 (A0A432WG52)
  L-aspartate + ATP = 4-phospho-L-aspartate + ADP [RHEA:23776]
  L-homoserine + NAD(+) = L-aspartate 4-semialdehyde + NADH + H(+) [RHEA:15757]
  L-homoserine + NADP(+) = L-aspartate 4-semialdehyde + NADPH + H(+) [RHEA:15761]
Step 2 of 5: aspartate-semialdehyde dehydrogenase (EC 1.2.1.11). Genes: asd (CWE11_08950, A0A432WDK0)
  L-aspartate 4-semialdehyde + phosphate + NADP(+) = 4-phospho-L-aspartate + NADPH + H(+) [RHEA:24284]
